Fatty Acid Degradation in unclassified Clostridiales 2 (metagenomic species pangenome msp_1695)
Subsystem of Gut microbiome atlas model msp_1695, a genome-scale metabolic model of unclassified Clostridiales 2 (metagenomic species pangenome msp_1695). It holds 5 reactions.
The model file names no subsystems; reactions are grouped by the subsystem or pathway that their identifiers have in BiGG, VMH, KEGG or MetaCyc, so a group may be only a fragment of its pathway.

reaction | equation | compartment | EC | gene rule | PMID
rxn02167: (S)-3-Hydroxybutanoyl-CoA hydro-lyase | (S)-3-Hydroxybutyryl-CoA <=> H2O + Crotonyl-CoA | cytosol | 4.2.1.17 | - | -
rxn00872: Butanoyl-CoA:oxygen 2-oxidoreductase | Crotonyl-CoA + FADH2 => FAD + Butyryl-CoA | cytosol | 1.3.3.6, 1.3.99.2, 1.3.99.3, 1.3.99.- | - | -
rxn03251: Hexanoyl-CoA:(acceptor) 2,3-oxidoreductase | FADH2 + (2E)-Hexenoyl-CoA => FAD + Hexanoyl-CoA | cytosol | 1.3.3.6, 1.3.99.2, 1.3.99.3, 1.3.99.13, 1.3.99.- | - | -
rxn05871: primary_alcohol:NAD+ oxidoreductase | NADH + H+ + RCHO => NAD + 1-Alcohol | cytosol | 1.1.1.1, 1.1.1.71 | - | -
rxn06071: Rubredoxin:NAD+ oxidoreductase | NAD + Reduced rubredoxin <=> NADH + H+ + Oxidized rubredoxin | cytosol | 1.18.1.1, 1.18.1.4 | - | -